Organism: Gordonia alkanivorans CGMCC 6845. Proteins placed by automatic annotation (unreviewed entries).

Sub-pathway: 7,8-diaminononanoate from 8-amino-7-oxononanoate (SAM route)
Step 1 of 1: adenosylmethionine--8-amino-7-oxononanoate transaminase (EC 2.6.1.62). Genes: bioA (V525_19315, W9DFA3)
  (8S)-8-amino-7-oxononanoate + S-adenosyl-L-methionine = S-adenosyl-4-methylsulfanyl-2-oxobutanoate + (7R,8S)-7,8-diammoniononanoate [RHEA:16861]

Sub-pathway: biotin from 7,8-diaminononanoate
Step 1 of 2: dethiobiotin synthase (EC 6.3.3.3). Genes: bioD (V525_19305, W9D9U4)
  (7R,8S)-7,8-diammoniononanoate + CO2 + ATP = (4R,5S)-dethiobiotin + ADP + phosphate + 3 H(+) [RHEA:15805]
Step 2 of 2: biotin synthase (EC 2.8.1.6). Genes: bioB (V525_19300, W9D772)
  (4R,5S)-dethiobiotin + (sulfur carrier)-SH + 2 reduced [2Fe-2S]-[ferredoxin] + 2 S-adenosyl-L-methionine = (sulfur carrier)-H + biotin + 2 5'-deoxyadenosine + 2 L-methionine + 2 oxidized [2Fe-2S]-[ferredoxin] [RHEA:22060]

Pathway: biotin biosynthesis (cofactor biosynthesis) in Gordonia alkanivorans CGMCC 6845.
